Exchange/demand reaction in Dyadobacter beijingensis DSM 21582
Subsystem of AGORA2 Dyadobacter beijingensis DSM 21582, a genome-scale metabolic model of Dyadobacter beijingensis DSM 21582, version 2.01. It holds 128 reactions and 90 genes.

- ATP + H2O => ADP + H+ + phosphate in the cytosol. Demand for ATP, Cytosolic, no gene assigned. MetaNetX MNXR892.
- => DNA replication in the cytosol. DNA replication, encoded by g.29596.CDS.4561 and g.29596.CDS.5563 and unknown gene and g.29596.CDS.3198 and g.29596.CDS.2780 and g.29596.CDS.2850 and unknown gene and g.29596.CDS.3626 and g.29596.CDS.3215 and g.29596.CDS.546 and g.29596.CDS.5554 and unknown genes and (g.29596.CDS.1071 or g.29596.CDS.5255) and unknown gene and g.29596.CDS.2391 and (g.29596.CDS.1204 or g.29596.CDS.1411) and g.29596.CDS.4111 and g.29596.CDS.313 and g.29596.CDS.4863 and g.29596.CDS.3850.
- => Protein biosynthesis in the cytosol. Protein biosynthesis, encoded by g.29596.CDS.2575 and g.29596.CDS.2801 and g.29596.CDS.1590 and g.29596.CDS.1524 and g.29596.CDS.4128 and unknown gene and g.29596.CDS.5737 and unknown genes and g.29596.CDS.1224 and g.29596.CDS.3665 and unknown gene and g.29596.CDS.6084 and unknown gene and g.29596.CDS.2120 and g.29596.CDS.2707 and g.29596.CDS.5435 and unknown genes and g.29596.CDS.333 and g.29596.CDS.1782 and g.29596.CDS.193 and g.29596.CDS.4648 and g.29596.CDS.1347 and g.29596.CDS.6077 and g.29596.CDS.156 and unknown genes and g.29596.CDS.1030 and g.29596.CDS.1733 and g.29596.CDS.1863 and g.29596.CDS.1640 and g.29596.CDS.2105 and g.29596.CDS.3516 and g.29596.CDS.3592 and g.29596.CDS.2904 and g.29596.CDS.4697 and g.29596.CDS.4217 and g.29596.CDS.5615 and g.29596.CDS.1914 and g.29596.CDS.3131 and unknown gene and g.29596.CDS.1534 and g.29596.CDS.1128 and g.29596.CDS.5847 and g.29596.CDS.1968 and g.29596.CDS.1755 and g.29596.CDS.5713 and g.29596.CDS.1700 and g.29596.CDS.1462 and g.29596.CDS.1355 and g.29596.CDS.1314 and g.29596.CDS.1511 and g.29596.CDS.1296 and g.29596.CDS.1831 and g.29596.CDS.756 and g.29596.CDS.4787 and unknown gene and g.29596.CDS.5125 and g.29596.CDS.3236 and g.29596.CDS.1263 and g.29596.CDS.1059 and unknown genes and g.29596.CDS.1650 and g.29596.CDS.2544 and g.29596.CDS.1015 and g.29596.CDS.6093 and g.29596.CDS.1684 and g.29596.CDS.3056 and g.29596.CDS.1440 and g.29596.CDS.1496 and unknown gene and g.29596.CDS.1691 and g.29596.CDS.5791 and g.29596.CDS.1793 and g.29596.CDS.4965.
- => RNA transcription in the cytosol. RNA transcription, encoded by unknown gene and g.29596.CDS.5286 and g.29596.CDS.5437 and g.29596.CDS.3088 and g.29596.CDS.6038 and g.29596.CDS.653 and unknown gene and g.29596.CDS.1101 and unknown gene and g.29596.CDS.6130 and g.29596.CDS.4280 and unknown gene and g.29596.CDS.774.
Boundary reactions, cytosol, leaves the system: 2-(Hydroxymethyl)phenol; 4-Hydroxy-benzyl alcohol; 5-deoxyribose; 5-Methylthio-D-ribose; L-homocysteine; KDO(2)-lipid IV(A) with laurate; teichuronic acid (GlcA + GalNac, 45 repeating unit).
Boundary reactions, cytosol, both ways: 4,5-dihydroxy-2,3-pentanedione; Produced biomass.
Boundary reactions, extracellular space, both ways: (S)-propane-1,2-diol; meso-2,6-Diaminoheptanedioate; 2-Hydroxyphenylacetate; L-dopa; 3-methyl-2-oxopentanoate; 4-Aminobenzoate; 4-hydroxybenzoate; 5-Fluorouracil; 5-hydroxy-L-tryptophan; 7-Aminoclonazepam; N-acetyl-D-glucosamine; Adenosine; Adenosylcobalamin; 2-Oxoglutarate; L-alanine; 7-Amino Nitrozepam; L-arabinose; Arbutin; L-asparagine; calcium(2+); Cob(I)alamin; Cob(II)alamin; Cadmium; cellobiose; L-cysteinylglycine; Chloramphenicol; Citrate; Chloride; Carbon dioxide; Co2+; Cu2+; Cytidine; Clonazepam; 2-deoxyadenosine; Deoxycytidine; Deoxyguanosine; Deoxyinosine; Dopamine; 2-deoxy-D-ribose; Deoxyuridine; Ethanolamine; 5-Fluorocytosine; Fe2+; Fe3+; D-Fructose; L-fucose; D-Galactose; galactitol; D-Galacturonate; D-Glucosamine; glycolaldehyde; D-glucose; D-gluconate; D-glucuronate; L-glutamate; glycine betaine; Glycerol; proton; Water; Hg2+; Hypoxanthine; Inosine; Chicory inulin; potassium; D-lactate; Lactulose; Lactose; Maltose; D-Mannose; mannotriose (beta-1,4); Melibiose; D-Methionine; L-methionine; L-Methionine Sulfoxide; magnesium; Mn2+; D-Mannitol; Sodium; Nitrosochloramphenicol; Ammonium; NMN; Nitric oxide; Nitrite; Nitrate; Nitrazepam, Benzalin, Neozepam; O2; Lead; L-phenylalanine; Protoheme; hydrogenphosphate; (R)-Pantothenate; Diphosphate; L-proline; Pyridoxamine; Pyridoxal; Pyridoxine; R406; R788 (Fostamatinib); Raffinose; D-ribose; L-Rhamnose; Salicin; D-glucitol; sulfate; Spermidine; Serotonin; Stachyose; Succinate; Sucrose; Thymidine; Trehalose; Tryptamine; Uridine; aldehydo-D-xylose; Zinc.